Pathway: Purine metabolism - Sphingobacteriaceae bacterium GW460-11-11-14-LB5
KEGG pathway sbx00230
Organism: Sphingobacteriaceae bacterium GW460-11-11-14-LB5 (Prokaryotes > Bacteria > Bacteroidota > unclassified Sphingobacteriaceae)
Projected from a reference pathway through KEGG orthologs, so not all of it need apply to this organism.
Class: Metabolism > Nucleotide metabolism

## De novo purine biosynthesis, PRPP + glutamine => IMP (module M00048, complete in this genome)
1) 5-Phospho-alpha-D-ribose 1-diphosphate + L-Glutamine => 5-Phosphoribosylamine. 5-Phosphoribosylamine + Diphosphate + L-Glutamate <=> L-Glutamine + 5-Phospho-alpha-D-ribose 1-diphosphate + H2O (R01072, EC 2.4.2.14). Catalysed by amidophosphoribosyltransferase: CA265_15055.
2) 5-Phosphoribosylamine => 5'-Phosphoribosylglycinamide. ATP + 5-Phosphoribosylamine + Glycine <=> ADP + Orthophosphate + 5'-Phosphoribosylglycinamide (R04144, EC 6.3.4.13). Catalysed by phosphoribosylamine---glycine ligase: CA265_22605.
3) 5'-Phosphoribosylglycinamide => 5'-Phosphoribosyl-N-formylglycinamide. 10-Formyltetrahydrofolate + 5'-Phosphoribosylglycinamide <=> Tetrahydrofolate + 5'-Phosphoribosyl-N-formylglycinamide (R04325, EC 2.1.2.2). Catalysed by phosphoribosylglycinamide formyltransferase 1: CA265_02710.
4) 5'-Phosphoribosyl-N-formylglycinamide => 2-(Formamido)-N1-(5'-phosphoribosyl)acetamidine. ATP + 5'-Phosphoribosyl-N-formylglycinamide + L-Glutamine + H2O <=> ADP + Orthophosphate + 2-(Formamido)-N1-(5'-phosphoribosyl)acetamidine + L-Glutamate (R04463, EC 6.3.5.3). Catalysed by phosphoribosylformylglycinamidine synthase: CA265_05195.
5) 2-(Formamido)-N1-(5'-phosphoribosyl)acetamidine => Aminoimidazole ribotide. ATP + 2-(Formamido)-N1-(5'-phosphoribosyl)acetamidine <=> ADP + Orthophosphate + Aminoimidazole ribotide (R04208, EC 6.3.3.1). Catalysed by phosphoribosylformylglycinamidine cyclo-ligase: CA265_05175.
6) Aminoimidazole ribotide => 5-Carboxyamino-1-(5-phospho-D-ribosyl)imidazole. ATP + Aminoimidazole ribotide + HCO3- <=> ADP + Orthophosphate + 5-Carboxyamino-1-(5-phospho-D-ribosyl)imidazole (R07404, EC 6.3.4.18). Catalysed by 5-(carboxyamino)imidazole ribonucleotide synthase: CA265_07745.
7) 5-Carboxyamino-1-(5-phospho-D-ribosyl)imidazole <=> 1-(5-Phospho-D-ribosyl)-5-amino-4-imidazolecarboxylate (R07405, EC 5.4.99.18). Catalysed by 5-(carboxyamino)imidazole ribonucleotide mutase: CA265_07740.
8) 1-(5-Phospho-D-ribosyl)-5-amino-4-imidazolecarboxylate <=> 1-(5'-Phosphoribosyl)-5-amino-4-(N-succinocarboxamide)-imidazole. ATP + 1-(5-Phospho-D-ribosyl)-5-amino-4-imidazolecarboxylate + L-Aspartate <=> ADP + Orthophosphate + 1-(5'-Phosphoribosyl)-5-amino-4-(N-succinocarboxamide)-imidazole (R04591, EC 6.3.2.6). Catalysed by phosphoribosylaminoimidazole-succinocarboxamide synthase: CA265_09030.
9) 1-(5'-Phosphoribosyl)-5-amino-4-(N-succinocarboxamide)-imidazole <=> 1-(5'-Phosphoribosyl)-5-amino-4-imidazolecarboxamide. 1-(5'-Phosphoribosyl)-5-amino-4-(N-succinocarboxamide)-imidazole <=> Fumarate + 1-(5'-Phosphoribosyl)-5-amino-4-imidazolecarboxamide (R04559, EC 4.3.2.2). Catalysed by adenylosuccinate lyase: CA265_06225.
10) 1-(5'-Phosphoribosyl)-5-amino-4-imidazolecarboxamide => 1-(5'-Phosphoribosyl)-5-formamido-4-imidazolecarboxamide. 10-Formyltetrahydrofolate + 1-(5'-Phosphoribosyl)-5-amino-4-imidazolecarboxamide <=> Tetrahydrofolate + 1-(5'-Phosphoribosyl)-5-formamido-4-imidazolecarboxamide (R04560, EC 2.1.2.3). Catalysed by phosphoribosylaminoimidazolecarboxamide formyltransferase / IMP cyclohydrolase: CA265_02705.
11) 1-(5'-Phosphoribosyl)-5-formamido-4-imidazolecarboxamide <=> IMP. IMP + H2O <=> 1-(5'-Phosphoribosyl)-5-formamido-4-imidazolecarboxamide (R01127, EC 3.5.4.10). Catalysed by phosphoribosylaminoimidazolecarboxamide formyltransferase / IMP cyclohydrolase: CA265_02705.

## Guanine ribonucleotide biosynthesis, IMP => GDP,GTP (module M00050, complete in this genome)
1) IMP => Xanthosine 5'-phosphate. IMP + NAD+ + H2O <=> Xanthosine 5'-phosphate + NADH + H+ (R01130, EC 1.1.1.205). Catalysed by IMP dehydrogenase: CA265_10680.
2) Xanthosine 5'-phosphate => GMP. ATP + Xanthosine 5'-phosphate + Ammonia <=> AMP + Diphosphate + GMP (R01230, EC 6.3.5.2). Catalysed by GMP synthase (glutamine-hydrolysing): CA265_15025. Alternatively: ATP + Xanthosine 5'-phosphate + L-Glutamine + H2O <=> AMP + Diphosphate + GMP + L-Glutamate (R01231, EC 6.3.5.2). Catalysed by GMP synthase (glutamine-hydrolysing): CA265_15025.
3) GMP <=> GDP. ATP + GMP <=> ADP + GDP (R00332, EC 2.7.4.8). Catalysed by guanylate kinase: CA265_18785.
4) GDP <=> GTP. ATP + GDP <=> ADP + GTP (R00330, EC 2.7.4.6). Catalysed by nucleoside-diphosphate kinase: CA265_24780.

## Adenine ribonucleotide biosynthesis, IMP => ADP,ATP (module M00049, complete in this genome)
1) IMP => N6-(1,2-Dicarboxyethyl)-AMP. GTP + IMP + L-Aspartate <=> GDP + Orthophosphate + N6-(1,2-Dicarboxyethyl)-AMP (R01135, EC 6.3.4.4). Catalysed by adenylosuccinate synthase: CA265_14495.
2) N6-(1,2-Dicarboxyethyl)-AMP => AMP. N6-(1,2-Dicarboxyethyl)-AMP <=> Fumarate + AMP (R01083, EC 4.3.2.2). Catalysed by adenylosuccinate lyase: CA265_06225.
3) AMP <=> ADP. ATP + AMP <=> 2 ADP (R00127, EC 2.7.4.3). Catalysed by adenylate kinase: CA265_15740.
4) ADP <=> ATP. ATP + NDP <=> ADP + Nucleoside triphosphate (R00331, EC 2.7.4.6). Catalysed by nucleoside-diphosphate kinase: CA265_24780.

## Deoxyribonucleotide biosynthesis, ADP/GDP/CDP/UDP => dATP/dGTP/dCTP/dUTP (module M00053, complete in this genome)
1) ADP => dADP. dADP + Thioredoxin disulfide + H2O <=> Thioredoxin + ADP (R02017, EC 1.17.4.1). Catalysed by ribonucleoside-diphosphate reductase alpha chain: CA265_15520; ribonucleoside-diphosphate reductase beta chain: CA265_15525.
2) dADP <=> dATP. ATP + dADP <=> ADP + dATP (R01137, EC 2.7.4.6). Catalysed by nucleoside-diphosphate kinase: CA265_24780.
3) New starting compound: GDP => dGDP. dGDP + Thioredoxin disulfide + H2O <=> GDP + Thioredoxin (R02019, EC 1.17.4.1). Catalysed by ribonucleoside-diphosphate reductase alpha chain: CA265_15520; ribonucleoside-diphosphate reductase beta chain: CA265_15525.
4) dGDP <=> dGTP. ATP + dGDP <=> ADP + dGTP (R01857, EC 2.7.4.6). Catalysed by nucleoside-diphosphate kinase: CA265_24780.
5) New starting compound: CDP => dCDP. dCDP + Thioredoxin disulfide + H2O <=> Thioredoxin + CDP (R02024, EC 1.17.4.1). Catalysed by ribonucleoside-diphosphate reductase alpha chain: CA265_15520; ribonucleoside-diphosphate reductase beta chain: CA265_15525.
6) dCDP => dCTP. ATP + dCDP <=> ADP + dCTP (R02326, EC 2.7.4.6). Catalysed by nucleoside-diphosphate kinase: CA265_24780.
7) New starting compound: UDP => dUDP. dUDP + Thioredoxin disulfide + H2O <=> Thioredoxin + UDP (R02018, EC 1.17.4.1). Catalysed by ribonucleoside-diphosphate reductase alpha chain: CA265_15520; ribonucleoside-diphosphate reductase beta chain: CA265_15525.
8) dUDP => dUTP. ATP + dUDP <=> ADP + dUTP (R02331, EC 2.7.4.6). Catalysed by nucleoside-diphosphate kinase: CA265_24780.

## Guanine ribonucleotide degradation, GMP => Urate (module M00959, complete in this genome)
1) GMP => Guanosine. GMP + H2O <=> Guanosine + Orthophosphate (R01227, EC 3.1.3.5). Catalysed by 5'-nucleotidase: CA265_07265; 5'-nucleotidase: CA265_10205; 5'/3'-nucleotidase: CA265_16310.
2) Guanosine <=> Guanine. Guanosine + Orthophosphate <=> Guanine + alpha-D-Ribose 1-phosphate (R02147, EC 2.4.2.1). Catalysed by purine-nucleoside phosphorylase: CA265_16505; purine/pyrimidine-nucleoside phosphorylase: CA265_10700.
3) Guanine => Xanthine. Guanine + H2O <=> Xanthine + Ammonia (R01676, EC 3.5.4.3). Catalysed by guanine deaminase: CA265_03015.
4) Xanthine => Urate. Xanthine + NAD+ + H2O <=> Urate + NADH + H+ (R02103, EC 1.17.1.4). Catalysed by xanthine dehydrogenase YagR molybdenum-binding subunit: CA265_09865; xanthine dehydrogenase YagS FAD-binding subunit: CA265_09870; xanthine dehydrogenase YagT iron-sulfur-binding subunit: CA265_09875.

## Adenine ribonucleotide degradation, AMP => Urate (module M00958, partly present)
1) AMP => IMP. Reaction R00181. No gene is listed for this step.
2) IMP => Inosine. IMP + H2O <=> Inosine + Orthophosphate (R01126, EC 3.1.3.5). Catalysed by 5'-nucleotidase: CA265_07265; 5'-nucleotidase: CA265_10205; 5'/3'-nucleotidase: CA265_16310.
3) From the substrate of step 1: AMP => Adenosine. AMP + H2O <=> Adenosine + Orthophosphate (R00183, EC 3.1.3.5). Catalysed by 5'-nucleotidase: CA265_07265; 5'-nucleotidase: CA265_10205; 5'/3'-nucleotidase: CA265_16310.
4) Adenosine => Inosine. Reaction R01560. No gene is listed for this step.
5) Inosine <=> Hypoxanthine. Inosine + Orthophosphate <=> Hypoxanthine + alpha-D-Ribose 1-phosphate (R01863, EC 2.4.2.1). Catalysed by purine-nucleoside phosphorylase: CA265_16505; purine/pyrimidine-nucleoside phosphorylase: CA265_10700.
6) Hypoxanthine => Xanthine. Hypoxanthine + NAD+ + H2O <=> Xanthine + NADH + H+ (R01768, EC 1.17.1.4). Catalysed by xanthine dehydrogenase YagR molybdenum-binding subunit: CA265_09865; xanthine dehydrogenase YagS FAD-binding subunit: CA265_09870; xanthine dehydrogenase YagT iron-sulfur-binding subunit: CA265_09875.
7) Xanthine => Urate. Reaction R02103 (CA265_09865, CA265_09870, CA265_09875), as in step 4 of module M00959.

## Further reactions
* D-Ribose 5-phosphate => 5-Phospho-alpha-D-ribose 1-diphosphate. ATP + D-Ribose 5-phosphate <=> AMP + 5-Phospho-alpha-D-ribose 1-diphosphate (R01049, EC 2.7.6.1). Catalysed by ribose-phosphate pyrophosphokinase: CA265_24735, CA265_03655.
* AMP => Adenine. AMP + H2O <=> Adenine + D-Ribose 5-phosphate (R00182, EC 3.2.2.4). Catalysed by AMP nucleosidase: CA265_04280.
* Adenine => Hypoxanthine. Adenine + H2O <=> Hypoxanthine + Ammonia (R01244, EC 3.5.4.2). Catalysed by adenine deaminase: CA265_18410.
* Hypoxanthine => IMP. IMP + Diphosphate <=> Hypoxanthine + 5-Phospho-alpha-D-ribose 1-diphosphate (R01132, EC 2.4.2.8). Catalysed by hypoxanthine phosphoribosyltransferase: CA265_20900.
* Adenine <=> Deoxyadenosine. Deoxyadenosine + Orthophosphate <=> Adenine + 2-Deoxy-D-ribose 1-phosphate (R02557, EC 2.4.2.1). Catalysed by purine-nucleoside phosphorylase: CA265_16505.
* Deoxyadenosine => dAMP. ATP + Deoxyadenosine <=> ADP + dAMP (R02089, EC 2.7.1.76). Catalysed by deoxyadenosine/deoxycytidine kinase: CA265_07460.
* dAMP <=> dADP. ATP + dAMP <=> ADP + dADP (R01547, EC 2.7.4.3). Catalysed by adenylate kinase: CA265_15740.
* dAMP <=> Deoxyadenosine. dAMP + H2O <=> Deoxyadenosine + Orthophosphate (R02088, EC 3.1.3.5). Catalysed by 5'-nucleotidase: CA265_07265; 5'-nucleotidase: CA265_10205; 5'/3'-nucleotidase: CA265_16310.
* Deoxyinosine <=> Hypoxanthine. Deoxyinosine + Orthophosphate <=> Hypoxanthine + 2-Deoxy-D-ribose 1-phosphate (R02748, EC 2.4.2.1). Catalysed by purine-nucleoside phosphorylase: CA265_16505.
* Adenosine <=> Adenine. Adenosine + Orthophosphate <=> Adenine + alpha-D-Ribose 1-phosphate (R01561, EC 2.4.2.1). Catalysed by purine-nucleoside phosphorylase: CA265_16505; purine/pyrimidine-nucleoside phosphorylase: CA265_10700.
* Xanthine => Xanthosine 5'-phosphate. Xanthosine 5'-phosphate + Diphosphate <=> Xanthine + 5-Phospho-alpha-D-ribose 1-diphosphate (R02142, EC 2.4.2.8). Catalysed by hypoxanthine phosphoribosyltransferase: CA265_20900.
* Xanthosine 5'-phosphate => Xanthosine. Xanthosine 5'-phosphate + H2O <=> Xanthosine + Orthophosphate (R02719, EC 3.1.3.5). Catalysed by 5'-nucleotidase: CA265_07265; 5'-nucleotidase: CA265_10205; 5'/3'-nucleotidase: CA265_16310.
* Xanthosine <=> Xanthine. Xanthosine + Orthophosphate <=> Xanthine + alpha-D-Ribose 1-phosphate (R02297, EC 2.4.2.1). Catalysed by purine-nucleoside phosphorylase: CA265_16505; purine/pyrimidine-nucleoside phosphorylase: CA265_10700.
* ATP => 3',5'-Cyclic AMP. ATP <=> 3',5'-Cyclic AMP + Diphosphate (R00089, EC 4.6.1.1). Catalysed by adenylate cyclase: CA265_05510, CA265_24820.
* 3',5'-Cyclic AMP => AMP. 3',5'-Cyclic AMP + H2O <=> AMP (R00191, EC 3.1.4.53). Catalysed by 3',5'-cyclic-AMP phosphodiesterase: CA265_13530, CA265_00880.
* Guanine => GMP. GMP + Diphosphate <=> Guanine + 5-Phospho-alpha-D-ribose 1-diphosphate (R01229, EC 2.4.2.8). Catalysed by hypoxanthine phosphoribosyltransferase: CA265_20900.
* dGTP => dGMP. dGTP + H2O <=> dGMP + Diphosphate (R01855, EC 3.6.1.-). Catalysed by XTP/dITP diphosphohydrolase: CA265_24990.
* dGMP <=> Deoxyguanosine. dGMP + H2O <=> Deoxyguanosine + Orthophosphate (R01968, EC 3.1.3.5). Catalysed by 5'-nucleotidase: CA265_07265; 5'-nucleotidase: CA265_10205; 5'/3'-nucleotidase: CA265_16310.
* dGMP <=> dGDP. ATP + dGMP <=> ADP + dGDP (R02090, EC 2.7.4.8). Catalysed by guanylate kinase: CA265_18785.
* N6-Succino-2-amino-2'-deoxyadenylate => dZMP. N6-Succino-2-amino-2'-deoxyadenylate <=> dZMP + Fumarate (R12851, EC 4.3.2.2). Catalysed by adenylosuccinate lyase: CA265_06225.
* dZMP => dZDP. dZMP + ATP <=> dZDP + ADP (R12852, EC 2.7.4.8). Catalysed by guanylate kinase: CA265_18785.
* dZDP => dZTP. dZDP + ATP <=> dZTP + ADP (R12853, EC 2.7.4.6). Catalysed by nucleoside-diphosphate kinase: CA265_24780.
* Deoxyguanosine <=> Guanine. Deoxyguanosine + Orthophosphate <=> Guanine + 2-Deoxy-D-ribose 1-phosphate (R01969, EC 2.4.2.1). Catalysed by purine-nucleoside phosphorylase: CA265_16505.
* dGTP => Deoxyguanosine. dGTP + H2O <=> Deoxyguanosine + Triphosphate (R01856, EC 3.1.5.1). Catalysed by dGTPase: CA265_16980.
* GTP => Guanosine 3'-diphosphate 5'-triphosphate. ATP + GTP <=> AMP + Guanosine 3'-diphosphate 5'-triphosphate (R00429, EC 2.7.6.5). Catalysed by GTP diphosphokinase / guanosine-3',5'-bis(diphosphate) 3'-diphosphatase: CA265_14485; GTP pyrophosphokinase: CA265_14180.
* Guanosine 3'-diphosphate 5'-triphosphate <=> Guanosine 3',5'-bis(diphosphate). Guanosine 3'-diphosphate 5'-triphosphate + H2O <=> Guanosine 3',5'-bis(diphosphate) + Orthophosphate (R03409, EC 3.6.1.11, 3.6.1.40). Catalysed by exopolyphosphatase / guanosine-5'-triphosphate,3'-diphosphate pyrophosphatase: CA265_03545, CA265_09830.
* Guanosine 3',5'-bis(diphosphate) <=> GDP. Guanosine 3',5'-bis(diphosphate) + H2O <=> GDP + Diphosphate (R00336, EC 3.1.7.2). Catalysed by GTP diphosphokinase / guanosine-3',5'-bis(diphosphate) 3'-diphosphatase: CA265_14485.
* GTP => 3',5'-Cyclic GMP. GTP <=> 3',5'-Cyclic GMP + Diphosphate (R00434, EC 4.6.1.1). Catalysed by adenylate cyclase: CA265_05510, CA265_24820.
* IDP <=> ITP. ATP + IDP <=> ADP + ITP (R00722, EC 2.7.4.6). Catalysed by nucleoside-diphosphate kinase: CA265_24780.
* ITP => IMP. ITP + H2O <=> IMP + Diphosphate (R00720, EC 3.6.1.66). Catalysed by XTP/dITP diphosphohydrolase: CA265_24990.
* ADP-ribose => D-Ribose 5-phosphate. ADP-ribose + H2O <=> AMP + D-Ribose 5-phosphate (R01054, EC 3.6.1.13, 3.6.1.-). Catalysed by ADP-ribose diphosphatase: CA265_00010, CA265_23160.
* alpha-D-Ribose 1-phosphate <=> D-Ribose 5-phosphate (R01057, EC 5.4.2.2). Catalysed by phosphoglucomutase: CA265_09665.
* XTP => Xanthosine 5'-phosphate. XTP + H2O <=> Xanthosine 5'-phosphate + Diphosphate (R02720, EC 3.6.1.66). Catalysed by XTP/dITP diphosphohydrolase: CA265_24990.
* dIDP <=> dITP. ATP + dIDP <=> ADP + dITP (R03530, EC 2.7.4.6). Catalysed by nucleoside-diphosphate kinase: CA265_24780.
* dITP => 2'-Deoxyinosine 5'-phosphate. dITP + H2O <=> 2'-Deoxyinosine 5'-phosphate + Diphosphate (R03531, EC 3.6.1.66). Catalysed by XTP/dITP diphosphohydrolase: CA265_24990.
* 3'-AMP => Adenosine. 3'-AMP + H2O <=> Adenosine + Orthophosphate (R01562, EC 3.1.3.6). Catalysed by 5'/3'-nucleotidase: CA265_16310.
* Guanosine 3'-phosphate => Guanosine. Guanosine 3'-phosphate + H2O <=> Guanosine + Orthophosphate (R02148, EC 3.1.3.6). Catalysed by 5'/3'-nucleotidase: CA265_16310.
* Sulfate => Adenylyl sulfate. ATP + Sulfate <=> Diphosphate + Adenylyl sulfate (R00529, EC 2.7.7.4). Catalysed by sulfate adenylyltransferase subunit 1: CA265_04120; sulfate adenylyltransferase subunit 2: CA265_04115.
* Adenylyl sulfate => 3'-Phosphoadenylyl sulfate. ATP + Adenylyl sulfate <=> ADP + 3'-Phosphoadenylyl sulfate (R00509, EC 2.7.1.25). Catalysed by adenylylsulfate kinase: CA265_17060.

## Modules complete in this genome
* De novo purine biosynthesis, PRPP + glutamine => IMP (M00048)
* Adenine ribonucleotide biosynthesis, IMP => ADP,ATP (M00049)
* Guanine ribonucleotide biosynthesis, IMP => GDP,GTP (M00050)
* Deoxyribonucleotide biosynthesis, ADP/GDP/CDP/UDP => dATP/dGTP/dCTP/dUTP (M00053)
* PRPP biosynthesis, ribose-5P => PRPP (M00005)
* Guanine ribonucleotide degradation, GMP => Urate (M00959)
